Peptidoglycan biosynthesis - Demequina capsici
KEGG pathway dcp00550
Organism: Demequina capsici (Prokaryotes > Bacteria > Actinomycetota > Demequina)
Projected from a reference pathway through KEGG orthologs, so not all of it need apply to this organism.
Class: Metabolism > Glycan biosynthesis and metabolism

[Reactions]
  UDP-N-acetyl-alpha-D-glucosamine => UDP-N-acetyl-3-(1-carboxyvinyl)-D-glucosamine. Phosphoenolpyruvate + UDP-N-acetyl-alpha-D-glucosamine <=> UDP-N-acetyl-3-(1-carboxyvinyl)-D-glucosamine + Orthophosphate (R00660, EC 2.5.1.7). Catalysed by UDP-N-acetylglucosamine 1-carboxyvinyltransferase: murA (RN607_04415).
  UDP-N-acetyl-3-(1-carboxyvinyl)-D-glucosamine => UDP-N-acetylmuramate. UDP-N-acetylmuramate + NAD+ <=> UDP-N-acetyl-3-(1-carboxyvinyl)-D-glucosamine + NADH + H+ (R03191, EC 1.3.1.98). Catalysed by UDP-N-acetylmuramate dehydrogenase: RN607_12185.
  UDP-N-acetylmuramate => UDP-N-acetylmuramoyl-L-alanine. ATP + UDP-N-acetylmuramate + L-Alanine <=> ADP + Orthophosphate + UDP-N-acetylmuramoyl-L-alanine (R03193, EC 6.3.2.8). Catalysed by UDP-N-acetylmuramate--alanine ligase: murC (RN607_08420).
  UDP-N-acetylmuramoyl-L-alanine => UDP-N-acetylmuramoyl-L-alanyl-D-glutamate. ATP + UDP-N-acetylmuramoyl-L-alanine + D-Glutamate <=> ADP + Orthophosphate + UDP-N-acetylmuramoyl-L-alanyl-D-glutamate (R02783, EC 6.3.2.9). Catalysed by UDP-N-acetylmuramoylalanine--D-glutamate ligase: murD (RN607_08435).
  UDP-N-acetylmuramoyl-L-alanyl-gamma-D-glutamyl-L-lysine + D-Alanyl-D-alanine => UDPMurNAc(oyl-L-Ala-D-gamma-Glu-L-Lys-D-Ala-D-Ala). ATP + UDP-N-acetylmuramoyl-L-alanyl-gamma-D-glutamyl-L-lysine + D-Alanyl-D-alanine <=> ADP + Orthophosphate + UDPMurNAc(oyl-L-Ala-D-gamma-Glu-L-Lys-D-Ala-D-Ala) (R04573, EC 6.3.2.10). Catalysed by UDP-N-acetylmuramoyl-tripeptide--D-alanyl-D-alanine ligase: murF (RN607_08445).
  UDPMurNAc(oyl-L-Ala-D-gamma-Glu-L-Lys-D-Ala-D-Ala) + di-trans,poly-cis-Undecaprenyl phosphate => MurAc(oyl-L-Ala-D-gamma-Glu-L-Lys-D-Ala-D-Ala)-diphospho-undecaprenol. UDPMurNAc(oyl-L-Ala-D-gamma-Glu-L-Lys-D-Ala-D-Ala) + di-trans,poly-cis-Undecaprenyl phosphate <=> UMP + MurAc(oyl-L-Ala-D-gamma-Glu-L-Lys-D-Ala-D-Ala)-diphospho-undecaprenol (R05629, EC 2.7.8.13). Catalysed by phospho-N-acetylmuramoyl-pentapeptide-transferase: mraY (RN607_08440).
  MurAc(oyl-L-Ala-D-gamma-Glu-L-Lys-D-Ala-D-Ala)-diphospho-undecaprenol => Undecaprenyl-diphospho-N-acetylmuramoyl-(N-acetylglucosamine)-L-alanyl-gamma-D-glutamyl-L-lysyl-D-alanyl-D-alanine. MurAc(oyl-L-Ala-D-gamma-Glu-L-Lys-D-Ala-D-Ala)-diphospho-undecaprenol + UDP-N-acetyl-alpha-D-glucosamine <=> Undecaprenyl-diphospho-N-acetylmuramoyl-(N-acetylglucosamine)-L-alanyl-gamma-D-glutamyl-L-lysyl-D-alanyl-D-alanine + UDP (R05662, EC 2.4.1.227). Catalysed by UDP-N-acetylglucosamine--N-acetylmuramyl-(pentapeptide) pyrophosphoryl-undecaprenol N-acetylglucosamine transferase: RN607_08425.
  UDP-N-acetylmuramoyl-L-alanyl-D-glutamate => UDP-N-acetylmuramoyl-L-alanyl-gamma-D-glutamyl-meso-2,6-diaminopimelate. ATP + UDP-N-acetylmuramoyl-L-alanyl-D-glutamate + meso-2,6-Diaminoheptanedioate <=> ADP + Orthophosphate + UDP-N-acetylmuramoyl-L-alanyl-gamma-D-glutamyl-meso-2,6-diaminopimelate (R02788, EC 6.3.2.13). Catalysed by UDP-N-acetylmuramoyl-L-alanyl-D-glutamate--2,6-diaminopimelate ligase: RN607_08450.
  UDP-N-acetylmuramoyl-L-alanyl-gamma-D-glutamyl-meso-2,6-diaminopimelate + D-Alanyl-D-alanine => UDP-N-acetylmuramoyl-L-alanyl-D-glutamyl-6-carboxy-L-lysyl-D-alanyl-D-alanine. ATP + UDP-N-acetylmuramoyl-L-alanyl-gamma-D-glutamyl-meso-2,6-diaminopimelate + D-Alanyl-D-alanine <=> ADP + Orthophosphate + UDP-N-acetylmuramoyl-L-alanyl-D-glutamyl-6-carboxy-L-lysyl-D-alanyl-D-alanine (R04617, EC 6.3.2.10). Catalysed by UDP-N-acetylmuramoyl-tripeptide--D-alanyl-D-alanine ligase: murF.
  UDP-N-acetylmuramoyl-L-alanyl-D-glutamyl-6-carboxy-L-lysyl-D-alanyl-D-alanine + di-trans,poly-cis-Undecaprenyl phosphate => Undecaprenyl-diphospho-N-acetylmuramoyl-L-alanyl-D-glutamyl-meso-2,6-diaminopimeloyl-D-alanyl-D-alanine. UDP-N-acetylmuramoyl-L-alanyl-D-glutamyl-6-carboxy-L-lysyl-D-alanyl-D-alanine + di-trans,poly-cis-Undecaprenyl phosphate <=> UMP + Undecaprenyl-diphospho-N-acetylmuramoyl-L-alanyl-D-glutamyl-meso-2,6-diaminopimeloyl-D-alanyl-D-alanine (R05630, EC 2.7.8.13). Catalysed by phospho-N-acetylmuramoyl-pentapeptide-transferase: mraY.
  Undecaprenyl-diphospho-N-acetylmuramoyl-L-alanyl-D-glutamyl-meso-2,6-diaminopimeloyl-D-alanyl-D-alanine => Undecaprenyl-diphospho-N-acetylmuramoyl-(N-acetylglucosamine)-L-alanyl-D-glutamyl-meso-2,6-diaminopimeloyl-D-alanyl-D-alanine. Undecaprenyl-diphospho-N-acetylmuramoyl-L-alanyl-D-glutamyl-meso-2,6-diaminopimeloyl-D-alanyl-D-alanine + UDP-N-acetyl-alpha-D-glucosamine <=> Undecaprenyl-diphospho-N-acetylmuramoyl-(N-acetylglucosamine)-L-alanyl-D-glutamyl-meso-2,6-diaminopimeloyl-D-alanyl-D-alanine + UDP (R05032, EC 2.4.1.227). Catalysed by UDP-N-acetylglucosamine--N-acetylmuramyl-(pentapeptide) pyrophosphoryl-undecaprenol N-acetylglucosamine transferase: RN607_08425.
  UDP-N-acetyl-3-(1-carboxyvinyl)-D-glucosamine => UDP-N-acetylmuramate. UDP-N-acetylmuramate + NADP+ <=> UDP-N-acetyl-3-(1-carboxyvinyl)-D-glucosamine + NADPH + H+ (R03192, EC 1.3.1.98). Catalysed by UDP-N-acetylmuramate dehydrogenase: RN607_12185.
  D-Alanine <=> D-Alanyl-D-alanine. ATP + 2 D-Alanine <=> ADP + Orthophosphate + D-Alanyl-D-alanine (R01150, EC 6.3.2.4). Catalysed by D-alanine-D-alanine ligase: RN607_04430, RN607_14070.
  trans,trans-Farnesyl diphosphate => di-trans,poly-cis-Undecaprenyl diphosphate. trans,trans-Farnesyl diphosphate + 8 Isopentenyl diphosphate <=> di-trans,poly-cis-Undecaprenyl diphosphate + 8 Diphosphate (R06447, EC 2.5.1.31). Catalysed by undecaprenyl diphosphate synthase: RN607_05135.
  di-trans,poly-cis-Undecaprenyl diphosphate => di-trans,poly-cis-Undecaprenyl phosphate. di-trans,poly-cis-Undecaprenyl diphosphate + H2O <=> di-trans,poly-cis-Undecaprenyl phosphate + Orthophosphate (R05627, EC 3.6.1.27). Catalysed by undecaprenyl-diphosphatase: RN607_07660.

[Other genes on the map]
  RN607_08430: putative peptidoglycan glycosyltransferase FtsW [K03588; EC 2.4.99.28]
  RN607_14490: FtsW/RodA/SpoVE family cell cycle protein [K03588; EC 2.4.99.28]
  RN607_08455: penicillin-binding protein 2 [K03587; EC 3.4.16.4]
  RN607_14485: penicillin-binding protein 2 [K05364]
  dacB (RN607_02125): (GenBank) D-alanyl-D-alanine carboxypeptidase/D-alanyl-D-alanine-endopeptidase [K07259; EC 3.4.16.4, 3.4.21.-]
  RN607_02690: M15 family metallopeptidase [K07260; EC 3.4.17.14]
